Pentose phosphate pathway in Planctopirus hydrillae

Class: Carbohydrate degradation. Proteins placed by automatic annotation (unreviewed entries).

Sub-pathway: D-glyceraldehyde 3-phosphate and beta-D-fructose 6-phosphate from D-ribose 5-phosphate and D-xylulose 5-phosphate (non-oxidative stage)
Step 2 of 3: transaldolase (EC 2.2.1.2). Genes: tal (A6X21_15170, A0A1C3E3S3)
  D-sedoheptulose 7-phosphate + D-glyceraldehyde 3-phosphate = D-erythrose 4-phosphate + beta-D-fructose 6-phosphate [RHEA:17053]

Sub-pathway: D-ribulose 5-phosphate from D-glucose 6-phosphate (oxidative stage)
Step 1 of 3: glucose-6-phosphate dehydrogenase (NADP(+)) (EC 1.1.1.49); glucose-6-phosphate dehydrogenase [NAD(P)(+)] (EC 1.1.1.363). Genes: zwf (A6X21_12660, A0A1C3E5L6)
  D-glucose 6-phosphate + NADP(+) = 6-phospho-D-glucono-1,5-lactone + NADPH + H(+) [RHEA:15841]
Step 3 of 3: phosphogluconate dehydrogenase (NADP(+)-dependent, decarboxylating) (EC 1.1.1.44). Genes: A6X21_13595 (A0A1C3E3U8)
  6-phospho-D-gluconate + NADP(+) = D-ribulose 5-phosphate + CO2 + NADPH [RHEA:10116]
